# Predicted complex DGKD-SRP9
Organism: Homo sapiens
Complex Portal accession: CPX-14854

Components:
1. SRP9 (Signal recognition particle 9 kDa protein, UniProt P49458)
2. DGKD (Diacylglycerol kinase delta, UniProt Q16760)

hu.MAP: huMAP3_07156.1
Evidence: machine learning method evidence used in automatic assertion (ECO:0008004)